Organism: Glarea lozoyensis 74030. Proteins placed by automatic annotation (unreviewed entries).

Sub-pathway: lanosterol from farnesyl diphosphate
Step 2 of 3: squalene monooxygenase (EC 1.14.14.17). Genes: M7I_1815 (H0EGV7)
  squalene + reduced [NADPH--hemoprotein reductase] + O2 = (S)-2,3-epoxysqualene + oxidized [NADPH--hemoprotein reductase] + H2O + H(+) [RHEA:25282]

Pathway: lanosterol biosynthesis (terpene metabolism) in Glarea lozoyensis 74030.
